Pyrimidine biosynthesis in Candidatus Blochmannia pennsylvanicus BPEN

Genome GCF_000011745.1 (Gammaproteobacteria); 4 of 10 orthologous groups present.

- Adk, Adenylate kinase (COG0563; EC 2.7.4.3): BPEN_RS01525 (WP_011282848.1, 217 aa)
- PyrH, Uridylate kinase (COG0528; EC 2.7.4.22): BPEN_RS01380 (WP_011282819.1, 241 aa)
- Ndk, Nucleoside diphosphate kinase (COG0105; EC 2.7.4.6): BPEN_RS02730 (WP_011283074.1, 136 aa)
- PyrG, CTP synthase (UTP-ammonia lyase) (COG0504; EC 6.3.4.2): BPEN_RS00790 (WP_011282708.1, 548 aa)
Not found in this genome: PyrB (COG0540), PyrC (COG0418), AllB (COG0044), PyrD (COG0167), PyrE (COG0461), PyrF (COG0284)
